Regulon: LOC_Os01g07480 targets (part 3 of 11)
Species: Oryza sativa Japonica Group
Database: PlantRegMap

Genes with the motif in their promoter, continued:
LOC_Os12g16910, LOC_Os02g21670, LOC_Os10g32960, LOC_Os04g32650, LOC_Os09g15740, LOC_Os04g26540, LOC_Os06g33590, LOC_Os03g47480, LOC_Os06g32310, LOC_Os05g06028, LOC_Os06g31400, LOC_Os10g29274, LOC_Os09g32972, LOC_Os04g51780, LOC_Os07g18540, LOC_Os08g16910, LOC_Os03g11770, LOC_Os02g14460, LOC_Os06g45780, LOC_Os03g09150, LOC_Os01g18770, LOC_Os01g64090, LOC_Os03g30610, LOC_Os02g55060, LOC_Os11g22690,
LOC_Os10g23900, LOC_Os11g05980, LOC_Os01g23930, LOC_Os08g44420, LOC_Os02g19080, LOC_Os04g51009, LOC_Os01g03410, LOC_Os05g40720, LOC_Os02g03110, LOC_Os07g20790, LOC_Os06g03290, LOC_Os08g07140, LOC_Os06g35890, LOC_Os07g43850, LOC_Os12g34690, LOC_Os05g28060, LOC_Os09g34120, LOC_Os03g16460, LOC_Os10g25810, LOC_Os01g43200, LOC_Os07g30930, LOC_Os02g53520, LOC_Os06g21650, LOC_Os01g71370, LOC_Os07g26840,
LOC_Os04g28860, LOC_Os02g24980, LOC_Os06g10900, LOC_Os03g64140, LOC_Os12g27790, LOC_Os10g32280, LOC_Os06g47834, LOC_Os03g26500, LOC_Os08g09300, LOC_Os06g10930, LOC_Os09g23440, LOC_Os11g37180, LOC_Os02g43010, LOC_Os10g35950, LOC_Os01g16030, LOC_Os11g11600, LOC_Os10g35550, LOC_Os08g07530, LOC_Os05g51650, LOC_Os04g08170, LOC_Os02g57140, LOC_Os03g07660, LOC_Os03g13500, LOC_Os05g34220, LOC_Os09g23630,
LOC_Os02g18612, LOC_Os03g19900, LOC_Os01g35170, LOC_Os05g03780, LOC_Os02g56080, LOC_Os10g42090, LOC_Os08g28890, LOC_Os06g38370, LOC_Os05g43170, LOC_Os12g33320, LOC_Os06g15340, LOC_Os12g16640, LOC_Os03g46780, LOC_Os01g40499, LOC_Os07g42270, LOC_Os06g06180, LOC_Os04g17450, LOC_Os04g30220, LOC_Os08g12930, LOC_Os05g11640, LOC_Os01g13270, LOC_Os06g05140, LOC_Os05g28810, LOC_Os11g31400, LOC_Os06g07820,
LOC_Os02g39730, LOC_Os02g12170, LOC_Os08g11040, LOC_Os06g02670, LOC_Os01g08110, LOC_Os03g63820, LOC_Os02g40430, LOC_Os09g08180, LOC_Os09g29404, LOC_Os09g34910, LOC_Os02g02290, LOC_Os05g34470, LOC_Os11g03610, LOC_Os04g05330, LOC_Os10g42250, LOC_Os07g39100, LOC_Os01g28710, LOC_Os02g58620, LOC_Os03g40800, LOC_Os08g37340, LOC_Os01g33784, LOC_Os11g17990, LOC_Os04g34850, LOC_Os06g48970, LOC_Os03g60020,
LOC_Os04g52060, LOC_Os01g49110, LOC_Os01g40540, LOC_Os06g46960, LOC_Os03g39407, LOC_Os01g39700, LOC_Os01g09660, LOC_Os03g46030, LOC_Os10g20970, LOC_Os03g18670, LOC_Os02g36290, LOC_Os02g52640, LOC_Os03g12650, LOC_Os06g42890, LOC_Os04g51360, LOC_Os05g30220, LOC_Os11g11140, LOC_Os03g56350, LOC_Os11g36030, LOC_Os11g44440, LOC_Os07g46039, LOC_Os03g40960, LOC_Os01g64360, LOC_Os10g42760, LOC_Os11g17350,
LOC_Os05g26660, LOC_Os12g12530, LOC_Os08g06220, LOC_Os01g44030, LOC_Os06g07790, LOC_Os01g47480, LOC_Os01g55280, LOC_Os11g28320, LOC_Os11g33170, LOC_Os06g49100, LOC_Os10g20530, LOC_Os08g22210, LOC_Os01g27160, LOC_Os11g06030, LOC_Os07g12200, LOC_Os10g33520, LOC_Os03g07040, LOC_Os02g35470, LOC_Os01g04250, LOC_Os08g21710, LOC_Os12g09880, LOC_Os08g20544, LOC_Os01g24530, LOC_Os07g11440, LOC_Os10g09240,
LOC_Os07g17520, LOC_Os06g12000, LOC_Os06g20110, LOC_Os11g37560, LOC_Os02g07340, LOC_Os01g46860, CPK23, LOC_Os03g24760, LOC_Os10g20060, LOC_Os02g34950, LOC_Os11g11270, LOC_Os06g08920, LOC_Os08g41000, LOC_Os01g55620, LOC_Os04g08240, LOC_Os05g05730, LOC_Os10g38600, LOC_Os02g06810, LOC_Os01g37370, LOC_Os08g31890, LOC_Os03g04270, LOC_Os05g06670, LOC_Os04g34580, LOC_Os10g09820, LOC_Os08g34830,
LOC_Os03g47584, LOC_Os04g56770, LOC_Os07g23720, LOC_Os06g09190, LOC_Os02g35830, LOC_Os06g05570, LOC_Os06g04670, LOC_Os03g62040, LOC_Os05g34730, LOC_Os04g35910, LOC_Os03g25670, LOC_Os01g06970, LOC_Os10g02190, LOC_Os04g13470, LOC_Os11g42670, LOC_Os11g36170, LOC_Os03g60180, LOC_Os03g43950, LOC_Os11g42570, LOC_Os07g09710, LOC_Os05g10260, LOC_Os05g16110, LOC_Os07g28320, LOC_Os01g13310, LOC_Os11g25210,
LOC_Os07g14080, LOC_Os06g13000, LOC_Os05g32930, LOC_Os10g30350, LOC_Os06g22590, LOC_Os02g04860, LOC_Os08g01230, LOC_Os12g40970, LOC_Os12g14960, LOC_Os09g08950, LOC_Os09g01940, LOC_Os04g39670, LOC_Os09g14550, LOC_Os02g54200, LOC_Os01g05370, LOC_Os03g13170, LOC_Os04g11450, LOC_Os04g58390, LOC_Os11g11400, LOC_Os02g30370, LOC_Os09g16940, LOC_Os06g22540, LOC_Os08g38160, LOC_Os05g06420, LOC_Os04g15680,
ChrUn.fgenesh.gene.13, LOC_Os04g47270, LOC_Os01g57324, LOC_Os02g40860, LOC_Os02g48060, LOC_Os08g08560, LOC_Os12g05890, LOC_Os02g06540, LOC_Os02g38650, LOC_Os04g15890, LOC_Os01g33500, LOC_Os11g18740, LOC_Os04g44710, LOC_Os06g10240, LOC_Os08g32930, LOC_Os12g02700, LOC_Os11g23050, LOC_Os06g43875, LOC_Os06g30330, LOC_Os05g03070, LOC_Os07g42150, LOC_Os05g16400, LOC_Os01g41820, LOC_Os09g19850, LOC_Os03g58180,
LOC_Os02g57470, LOC_Os12g22750, LOC_Os04g44780, LOC_Os02g32930, LOC_Os06g47830, LOC_Os01g53600, LOC_Os04g46380, LOC_Os07g02270, LOC_Os04g35760, LOC_Os07g22534, LOC_Os02g04430, LOC_Os09g07620, LOC_Os11g45430, LOC_Os09g12000, LOC_Os02g49500, LOC_Os07g13870, LOC_Os07g30380, LOC_Os03g50090, LOC_Os09g12615, LOC_Os04g34960, LOC_Os12g36870, LOC_Os12g41480, LOC_Os07g14480, LOC_Os07g29240, LOC_Os07g15570,
LOC_Os02g25750, LOC_Os01g36790, LOC_Os05g49330, LOC_Os06g25510, LOC_Os08g31970, LOC_Os03g24420, LOC_Os10g37680, LOC_Os05g03280, LOC_Os01g10010, LOC_Os07g25370, LOC_Os06g33320, LOC_Os01g45620, LOC_Os01g61540, LOC_Os04g33840, LOC_Os01g61210, LOC_Os08g38540, LOC_Os06g40040, LOC_Os04g56360, LOC_Os03g63290, LOC_Os04g24000, LOC_Os01g56140, LOC_Os01g61810, LOC_Os05g50800, LOC_Os06g06190, LOC_Os05g49140,
LOC_Os03g19830, LOC_Os06g24630, LOC_Os04g18980, LOC_Os03g25130, LOC_Os11g09410, LOC_Os11g39110, LOC_Os06g12890, LOC_Os12g38830, LOC_Os01g47080, LOC_Os02g10240, LOC_Os12g07260, LOC_Os09g14320, LOC_Os03g57790, LOC_Os07g05960, LOC_Os05g49210, LOC_Os10g12812, LOC_Os03g20350, LOC_Os03g44930, LOC_Os01g43690, LOC_Os02g57390, LOC_Os03g44150, LOC_Os04g04660, LOC_Os08g43060, LOC_Os07g43960, LOC_Os04g08320,
LOC_Os09g36670, LOC_Os07g43450, LOC_Os06g08820, LOC_Os11g40330, LOC_Os10g34910, LOC_Os05g01590, LOC_Os03g18570, LOC_Os08g28730, LOC_Os02g43490, LOC_Os01g04840, LOC_Os12g13030, LOC_Os03g19120, LOC_Os04g33230, LOC_Os01g10460, LOC_Os09g20740, LOC_Os12g06060, LOC_Os01g54530, LOC_Os02g22070, LOC_Os12g19760, LOC_Os11g45150, LOC_Os11g40140, LOC_Os01g10940, LOC_Os06g04734, LOC_Os11g31930, LOC_Os09g15870,
LOC_Os12g19549, LOC_Os05g45950, LOC_Os04g30370, LOC_Os10g22740, LOC_Os12g42950, LOC_Os01g46250, LOC_Os04g41630, LOC_Os12g39010, LOC_Os08g38500, LOC_Os03g01050, LOC_Os07g37040, LOC_Os02g47770, LOC_Os01g21810, LOC_Os01g27850, LOC_Os01g69120, LOC_Os06g22860, LOC_Os02g02950, LOC_Os10g41280, LOC_Os10g19080, LOC_Os03g59460, LOC_Os10g37610, LOC_Os11g33220, LOC_Os10g17454, LOC_Os06g14690, LOC_Os11g11890,
LOC_Os11g33250, LOC_Os06g03590, LOC_Os01g14932, LOC_Os10g02509, LOC_Os11g07010, LOC_Os06g40750, LOC_Os03g59520, LOC_Os08g01150, LOC_Os07g27540, LOC_Os04g22230, LOC_Os07g32260, LOC_Os08g32530, LOC_Os03g38750, LOC_Os10g29100, LOC_Os01g50100, LOC_Os02g51230, LOC_Os10g24000, LOC_Os02g48110, LOC_Os08g30770, LOC_Os01g28200, LOC_Os07g09040, LOC_Os11g19210, LOC_Os02g28750, LOC_Os05g05630, LOC_Os02g07800,
LOC_Os08g37820, LOC_Os03g08810, LOC_Os02g02240, LOC_Os02g13010, LOC_Os12g33270, LOC_Os02g57050, LOC_Os04g25260, LOC_Os07g24370, LOC_Os02g52330, LOC_Os04g47530, LOC_Os05g28870, LOC_Os01g67540, LOC_Os11g13520, LOC_Os03g03680, LOC_Os02g50470, LOC_Os11g37610, LOC_Os02g20820, LOC_Os03g08450, LOC_Os10g32470, LOC_Os10g28975, LOC_Os09g21470, LOC_Os08g26950, LOC_Os12g03760, LOC_Os09g26380, LOC_Os02g47090,
LOC_Os03g48960, LOC_Os07g09950, LOC_Os10g39530, LOC_Os04g06980, LOC_Os05g03450, LOC_Os02g22600, LOC_Os09g31310, LOC_Os12g23780, LOC_Os10g42510, LOC_Os11g09070, LOC_Os02g56660, LOC_Os08g24500, LOC_Os03g62670, LOC_Os02g47040, LOC_Os02g37150, LOC_Os01g27190, LOC_Os05g28280, LOC_Os11g39390, LOC_Os08g14310, LOC_Os05g25680, LOC_Os07g46500, LOC_Os02g47590, LOC_Os01g43100, LOC_Os01g14430, LOC_Os12g24250,
LOC_Os09g03750, LOC_Os04g07280, LOC_Os08g15790, LOC_Os04g05840, LOC_Os06g39875, LOC_Os03g51670, LOC_Os11g17620, LOC_Os03g46940, LOC_Os02g58800, LOC_Os09g14170, LOC_Os09g12600, LOC_Os11g08569, LOC_Os01g28160, LOC_Os08g29690, LOC_Os03g30040, LOC_Os08g03830, LOC_Os09g33920, LOC_Os01g21750, LOC_Os07g07250, LOC_Os03g47430, LOC_Os07g22024, LOC_Os08g19460, LOC_Os11g28590, LOC_Os02g35700, LOC_Os09g21050,
LOC_Os03g14070, LOC_Os08g16420, LOC_Os10g27174, LOC_Os01g24120, LOC_Os03g38890, LOC_Os06g43840, LOC_Os08g26810, LOC_Os04g54920, LOC_Os01g57510, LOC_Os02g50630, LOC_Os02g47260, LOC_Os02g47030, LOC_Os04g55860, LOC_Os01g19320, LOC_Os08g37874, LOC_Os11g26330, LOC_Os10g03190, LOC_Os01g52670, LOC_Os09g01420, LOC_Os07g26600, LOC_Os10g34790, LOC_Os09g21140, LOC_Os05g41240, LOC_Os01g45120, LOC_Os02g39700,
LOC_Os01g39670, LOC_Os04g14790, LOC_Os10g08170, LOC_Os06g15200, LOC_Os06g33510, LOC_Os07g37240, LOC_Os05g35900, LOC_Os05g12790, LOC_Os01g23100, LOC_Os12g25540, LOC_Os03g25140, LOC_Os01g32510, LOC_Os01g10680, LOC_Os09g19750, LOC_Os09g14350, LOC_Os07g06500, LOC_Os03g24750, LOC_Os10g06690, LOC_Os12g12080, LOC_Os11g32620, LOC_Os08g43640, LOC_Os06g29100, LOC_Os07g35650, LOC_Os01g58810, LOC_Os09g36760,
LOC_Os04g01610, LOC_Os06g20500, LOC_Os09g16710, LOC_Os12g19110, LOC_Os01g47100, LOC_Os03g62200, LOC_Os02g05610, LOC_Os01g43470, LOC_Os08g08205, LOC_Os11g09670, LOC_Os01g09280, LOC_Os01g13420, LOC_Os06g47590, LOC_Os06g45510, LOC_Os02g33120, LOC_Os07g37430, LOC_Os09g08210, LOC_Os02g57910, LOC_Os10g40390, LOC_Os05g25650, LOC_Os01g05140, LOC_Os05g04080, LOC_Os04g05630, LOC_Os03g59730, LOC_Os12g41380,
LOC_Os04g58600, LOC_Os07g01190, LOC_Os08g28030, LOC_Os07g46720, LOC_Os07g03760, LOC_Os02g37109, LOC_Os11g36930, LOC_Os09g38370, LOC_Os05g03680, LOC_Os03g44560, LOC_Os12g32120, LOC_Os04g41450, LOC_Os07g44810, LOC_Os03g52475, LOC_Os12g12610, LOC_Os04g02840, LOC_Os04g34440, LOC_Os02g45610, LOC_Os01g45670, LOC_Os05g43520, LOC_Os11g27000, LOC_Os04g07690, LOC_Os06g18800, LOC_Os06g05640, LOC_Os01g19210,
LOC_Os07g46760, LOC_Os10g26240, LOC_Os11g03850, LOC_Os12g29650, LOC_Os03g47390, LOC_Os04g32870, LOC_Os06g23504, LOC_Os01g43310, LOC_Os06g04560, LOC_Os04g34340, LOC_Os08g33650, LOC_Os03g26100, LOC_Os02g26310, LOC_Os08g03450, LOC_Os01g42280, LOC_Os06g46284, LOC_Os10g25620, LOC_Os06g33420, LOC_Os08g04920, LOC_Os10g41030, LOC_Os07g27630, LOC_Os05g44930, LOC_Os09g32200, LOC_Os08g40020, LOC_Os01g71020,
LOC_Os05g35380, LOC_Os03g62720, LOC_Os08g21940, LOC_Os10g40590, LOC_Os05g44050, LOC_Os03g12910, LOC_Os07g15920, LOC_Os12g05560, LOC_Os10g42540, LOC_Os08g44050, LOC_Os07g41800, LOC_Os01g41250, LOC_Os08g40350, LOC_Os03g58930, LOC_Os08g44920, LOC_Os02g32814, LOC_Os12g28390, LOC_Os02g57440, LOC_Os07g32670, LOC_Os04g02940, LOC_Os02g05199, LOC_Os02g21500, LOC_Os01g03160, LOC_Os12g30320, LOC_Os06g33910,
LOC_Os07g41710, LOC_Os11g42860, LOC_Os03g57090, LOC_Os06g37440, LOC_Os09g29370, LOC_Os09g20790, LOC_Os03g26329, LOC_Os01g05840, LOC_Os07g23560, LOC_Os08g05550, LOC_Os06g50890, LOC_Os10g11600, LOC_Os07g02030, LOC_Os11g11180, LOC_Os06g18150, LOC_Os11g35600, LOC_Os05g02030, LOC_Os07g24320, LOC_Os05g22770, LOC_Os10g03800, LOC_Os10g31650, LOC_Os03g43910, LOC_Os04g34050, LOC_Os04g02700, LOC_Os01g10200,
ChrUn.fgenesh.gene.73, LOC_Os07g30280, LOC_Os06g36870, LOC_Os03g05080, LOC_Os08g14420, LOC_Os07g28170, LOC_Os02g12060, LOC_Os02g44750, LOC_Os02g41520, LOC_Os01g17450, LOC_Os04g24720, LOC_Os08g36790, LOC_Os01g58630, LOC_Os07g41150, LOC_Os08g31200, LOC_Os09g12810, LOC_Os06g06410, LOC_Os10g01800, LOC_Os05g39520, LOC_Os02g15750, LOC_Os06g43120, LOC_Os10g05120, LOC_Os06g10540, LOC_Os03g58850, LOC_Os10g09990,
LOC_Os01g60110, LOC_Os05g11710, LOC_Os02g53169, LOC_Os01g05060, LOC_Os02g08090, LOC_Os05g20820, LOC_Os06g01320, LOC_Os01g50560, LOC_Os09g02300, LOC_Os03g44270, LOC_Os03g51530, LOC_Os12g02560, LOC_Os03g38040, LOC_Os05g23220, LOC_Os11g04320, LOC_Os04g42230, LOC_Os08g13110, LOC_Os04g43440, LOC_Os09g07490, LOC_Os05g13950, LOC_Os03g12120, LOC_Os06g16270, LOC_Os02g11130, LOC_Os08g31560, LOC_Os03g49730,
LOC_Os09g04508, LOC_Os09g30300, LOC_Os01g19400, LOC_Os07g32640, LOC_Os10g39044, LOC_Os07g38540, LOC_Os06g47010, LOC_Os05g35430, LOC_Os03g02370, LOC_Os01g37600, LOC_Os02g55410, LOC_Os03g58780, LOC_Os09g02070, LOC_Os07g36670, LOC_Os08g28500, LOC_Os03g55980, LOC_Os02g34830, NAL1, LOC_Os12g10770, LOC_Os12g01916, LOC_Os08g31360, LOC_Os05g15080, LOC_Os03g32070, LOC_Os01g18950, LOC_Os10g30610,
LOC_Os09g32140, LOC_Os10g32790, LOC_Os06g49980, LOC_Os01g03790, LOC_Os02g30050, LOC_Os12g25190, LOC_Os08g03710, LOC_Os12g06420, LOC_Os07g32420, LOC_Os09g16920, LOC_Os09g28560, LOC_Os02g44270, LOC_Os08g35430, LOC_Os04g19490, LOC_Os07g09850, LOC_Os05g14660, LOC_Os04g40840, LOC_Os12g17560, LOC_Os03g53570, LOC_Os02g53150, LOC_Os11g36420, LOC_Os01g16414, LOC_Os08g13490, LOC_Os07g46150, LOC_Os08g37720,
LOC_Os02g07240, LOC_Os10g41150, LOC_Os05g19900, LOC_Os01g18390, LOC_Os05g16920, LOC_Os03g08030, LOC_Os03g10140, LOC_Os06g42580, LOC_Os02g32270, LOC_Os06g22400, LOC_Os04g49610, LOC_Os01g54310, LOC_Os07g30260, LOC_Os05g27200, LOC_Os04g45750, LOC_Os01g58650, LOC_Os02g35720, LOC_Os03g58170, LOC_Os02g56140, LOC_Os01g09350, LOC_Os03g22230, LOC_Os06g43910, LOC_Os07g33570, LOC_Os11g28860, LOC_Os05g49810,
LOC_Os04g52760, LOC_Os03g04710, LOC_Os10g10310, LOC_Os11g32870, LOC_Os04g55770, LOC_Os07g49530, LOC_Os11g38670, LOC_Os03g37060, LOC_Os06g41550, LOC_Os01g53850, LOC_Os06g07905, LOC_Os09g32800, LOC_Os04g12450, LOC_Os07g20360, LOC_Os01g06460, LOC_Os04g42270, LOC_Os02g27290, LOC_Os04g12000, LOC_Os01g23330, LOC_Os06g49280, LOC_Os09g36000, LOC_Os06g09400, LOC_Os01g58880, LOC_Os08g42460, LOC_Os01g64230,
LOC_Os02g11070, LOC_Os11g47494, LOC_Os09g20240, LOC_Os01g67570, LOC_Os07g40030, LOC_Os01g20850, LOC_Os04g41300, LOC_Os09g25910, LOC_Os02g38920, LOC_Os06g08070, LOC_Os10g14180, LOC_Os06g33549, LOC_Os11g02740, LOC_Os01g54620, LOC_Os04g57810, LOC_Os08g02080, LOC_Os06g42280, LOC_Os09g06330, LOC_Os06g06310, LOC_Os01g33980, LOC_Os01g70750, LOC_Os06g19460, LOC_Os06g35740, LOC_Os02g35450, LOC_Os12g26050,
LOC_Os12g19170, LOC_Os04g12030, LOC_Os01g47190, LOC_Os10g34440, LOC_Os01g42990, LOC_Os03g45860, LOC_Os07g34220, LOC_Os05g11360, LOC_Os03g13360, LOC_Os12g13440, LOC_Os08g02400, LOC_Os04g18490, LOC_Os01g25260, LOC_Os11g39050, LOC_Os03g07720, LOC_Os01g74330, LOC_Os05g36960, LOC_Os03g05770, LOC_Os02g04740, LOC_Os12g14764, LOC_Os05g18970, LOC_Os02g56910, LOC_Os10g28410, LOC_Os12g09739, LOC_Os01g34620,
LOC_Os03g39640, LOC_Os06g02690, LOC_Os05g08410, LOC_Os09g19390, LOC_Os01g50410, LOC_Os09g23580, LOC_Os01g23390, LOC_Os02g52150, LOC_Os08g13840, LOC_Os11g19864, LOC_Os08g04939, LOC_Os01g05800, LOC_Os02g53390, LOC_Os05g33130, LOC_Os02g50000, LOC_Os12g34380, LOC_Os05g22270, LOC_Os06g41270, LOC_Os09g17870, LOC_Os01g32460, LOC_Os02g10160, LOC_Os08g06100, LOC_Os05g42230, LOC_Os02g40810, LOC_Os02g22460,
LOC_Os02g09650, LOC_Os06g33460, LOC_Os06g44770, LOC_Os04g11070, LOC_Os02g25560, LOC_Os10g21660, LOC_Os07g22340, LOC_Os05g08380, LOC_Os01g22249, LOC_Os04g44180, LOC_Os10g09684, LOC_Os04g58000, LOC_Os06g22990, LOC_Os08g05610, LOC_Os09g15430, LOC_Os05g23090, LOC_Os11g28510, LOC_Os02g10710, LOC_Os06g42330, LOC_Os02g41490, LOC_Os02g49780, LOC_Os01g18680, LOC_Os05g31160, LOC_Os07g23740, LOC_Os03g22410,
LOC_Os05g14050, LOC_Os12g09260, LOC_Os06g14020, LOC_Os11g14950, LOC_Os07g03910, LOC_Os12g40470, LOC_Os04g34910, LOC_Os04g25490, LOC_Os12g05220, LOC_Os03g60419, LOC_Os05g26180, ChrUn.fgenesh.gene.81, LOC_Os10g16890, LOC_Os07g25380, LOC_Os03g04350, LOC_Os09g34000, LOC_Os04g24240, LOC_Os07g47410, LOC_Os03g44210, LOC_Os12g19800, LOC_Os01g36110, LOC_Os03g13480, LOC_Os03g57620, LOC_Os02g44890, LOC_Os01g02660,
LOC_Os08g03610, LOC_Os02g52380, LOC_Os07g05710, LOC_Os02g03030, LOC_Os06g36880, LOC_Os10g08160, LOC_Os04g57780, LOC_Os12g32284, LOC_Os06g12150, LOC_Os06g04780, LOC_Os12g21750, LOC_Os11g40480, LOC_Os12g41750, LOC_Os02g21680, LOC_Os11g43450, LOC_Os03g59990, LOC_Os07g38900, LOC_Os01g24210, LOC_Os01g67210, LOC_Os11g07590, LOC_Os06g13700, LOC_Os08g30690, LOC_Os01g04130, LOC_Os01g23060, LOC_Os07g37520,
LOC_Os12g32960, LOC_Os04g21720, LOC_Os08g39174, LOC_Os03g58650, LOC_Os04g32270, LOC_Os12g33790, LOC_Os01g10880, LOC_Os10g22070, LOC_Os01g21490, LOC_Os01g42640, LOC_Os07g08410, LOC_Os12g41430, LOC_Os07g08340, LOC_Os02g12120, LOC_Os05g43460, LOC_Os09g09310, LOC_Os02g29750, LOC_Os08g37310, LOC_Os01g12710, LOC_Os04g02310, LOC_Os03g19560, LOC_Os02g30700, LOC_Os01g05340, LOC_Os11g39568, LOC_Os05g19360,
LOC_Os03g52850, LOC_Os02g58770, LOC_Os07g09240, LOC_Os10g41730, LOC_Os01g40910, LOC_Os12g15870, LOC_Os01g56730, LOC_Os11g45420, LOC_Os06g01170, LOC_Os05g32070, LOC_Os07g45439, LOC_Os10g18840, LOC_Os08g33090, LOC_Os01g33050, LOC_Os05g43180, LOC_Os10g36130, LOC_Os02g16500, LOC_Os09g24790, LOC_Os11g32090, LOC_Os05g22960, LOC_Os03g34310, LOC_Os12g28480, LOC_Os11g28830, LOC_Os06g35510, LOC_Os05g44330,
LOC_Os05g26120, LOC_Os03g43850, LOC_Os08g40720, LOC_Os09g33820, LOC_Os07g43080, LOC_Os01g56070, LOC_Os10g05940, LOC_Os01g68640, LOC_Os07g22360, LOC_Os08g07170, LOC_Os06g40600, LOC_Os04g43590, LOC_Os10g28950, LOC_Os05g33900, LOC_Os08g37320, LOC_Os02g49280, LOC_Os07g27940, LOC_Os02g12580, LOC_Os03g30680, LOC_Os07g02540, LOC_Os10g34180, LOC_Os01g55920, LOC_Os10g35630, LOC_Os07g40520, LOC_Os02g26100,
LOC_Os06g39410, LOC_Os01g08310, LOC_Os05g14310, LOC_Os03g37730, LOC_Os05g39800, LOC_Os05g08100, LOC_Os08g22660, LOC_Os03g07800, LOC_Os03g63410, LOC_Os06g39680, LOC_Os09g02350, LOC_Os10g03220, LOC_Os02g22420, LOC_Os03g22390, LOC_Os04g10780, LOC_Os05g06010, LOC_Os01g21390, LOC_Os11g27210, LOC_Os10g32110, LOC_Os07g34050, LOC_Os02g30840, LOC_Os12g38370, LOC_Os11g11730, LOC_Os01g50160, LOC_Os07g11450,
LOC_Os11g06780, LOC_Os09g15700, LOC_Os01g43140, LOC_Os02g42630, LOC_Os11g14230, LOC_Os03g43710, LOC_Os01g28290, LOC_Os03g16440, LOC_Os04g35310, LOC_Os11g04070, LOC_Os04g40750, LOC_Os11g01800, LOC_Os07g36680, LOC_Os01g61044, LOC_Os09g08150, LOC_Os03g07234, LOC_Os03g37020, LOC_Os04g58790, LOC_Os04g36630, LOC_Os08g25060, LOC_Os06g18980, LOC_Os06g44700, LOC_Os05g02050, LOC_Os02g57220, LOC_Os11g39760,
LOC_Os09g10630, LOC_Os09g28354, LOC_Os02g15060, LOC_Os10g10904, LOC_Os10g40120, LOC_Os12g41080, LOC_Os07g08790, LOC_Os11g40560, LOC_Os03g48280, LOC_Os09g21090, LOC_Os10g36580, LOC_Os08g26270, LOC_Os04g49290, LOC_Os03g29864, LOC_Os01g26100, LOC_Os11g07330, LOC_Os09g26100, LOC_Os06g14620, LOC_Os01g46650, LOC_Os10g36140, LOC_Os05g18700, LOC_Os12g39840, LOC_Os07g48820, LOC_Os05g33514, LOC_Os05g48240,
LOC_Os06g24240, LOC_Os10g22900, LOC_Os05g11190, LOC_Os02g47580, LOC_Os08g19000, LOC_Os05g25194, LOC_Os05g50654, LOC_Os09g36200, LOC_Os12g28250, LOC_Os04g54840, LOC_Os06g12360, LOC_Os09g02370, LOC_Os03g47686, LOC_Os01g01930, LOC_Os03g58960, LOC_Os03g36050, LOC_Os05g45710, LOC_Os02g44470, LOC_Os04g19920, LOC_Os08g44015, LOC_Os06g39580, LOC_Os07g32040, LOC_Os03g18800, LOC_Os07g01450, LOC_Os07g28010,
LOC_Os04g33050, LOC_Os03g52830, LOC_Os04g07330, LOC_Os03g25190, LOC_Os07g24160, LOC_Os02g12520, LOC_Os07g31430, LOC_Os12g20230, LOC_Os08g14370, LOC_Os07g14590, LOC_Os04g55720, LOC_Os07g02090, LOC_Os01g55220, LOC_Os09g23130, LOC_Os07g33180, LOC_Os06g42020, LOC_Os10g29920, LOC_Os02g18710, LOC_Os05g36110, LOC_Os05g44480, LOC_Os12g36660, LOC_Os02g01440, LOC_Os01g04110, LOC_Os01g56910, LOC_Os12g02550,
LOC_Os05g02130, LOC_Os06g41700, LOC_Os06g07090, LOC_Os04g30410, LOC_Os09g34214, LOC_Os09g38510, LOC_Os02g09910, LOC_Os07g42310, LOC_Os08g25210, LOC_Os03g02300, LOC_Os11g43360, LOC_Os07g11890, LOC_Os03g25010, LOC_Os08g34630, LOC_Os11g42390, LOC_Os04g53550, LOC_Os02g47140, LOC_Os12g42660, LOC_Os02g20660, LOC_Os03g45000, LOC_Os02g17770, LOC_Os04g24170, LOC_Os04g27380, LOC_Os10g42060, LOC_Os06g46680,
LOC_Os04g21610, LOC_Os11g18860, LOC_Os12g23514, LOC_Os10g21160, LOC_Os06g48650, LOC_Os11g14300, LOC_Os01g27080, LOC_Os03g52910, LOC_Os02g14370, LOC_Os02g10280, LOC_Os01g67550, LOC_Os05g47650, LOC_Os02g06300, LOC_Os06g42600, LOC_Os08g05480, LOC_Os11g43530, LOC_Os11g07940, ChrSy.fgenesh.gene.82, LOC_Os04g16850, LOC_Os08g24740, LOC_Os01g68310, LOC_Os10g15360, LOC_Os09g37760, LOC_Os11g08290, LOC_Os02g10780,
LOC_Os02g54010, LOC_Os09g28489, LOC_Os12g06840, LOC_Os10g21170, LOC_Os02g56460, LOC_Os11g42760, LOC_Os12g22630, LOC_Os10g34750, LOC_Os01g50700, LOC_Os05g41710, LOC_Os09g21910, LOC_Os05g34280, LOC_Os01g66920, LOC_Os06g40740, LOC_Os01g70080, LOC_Os11g37540, LOC_Os03g19020, LOC_Os11g17870, LOC_Os05g37670, LOC_Os02g47730, LOC_Os03g09830, LOC_Os01g04910, LOC_Os02g48670, LOC_Os09g24630, LOC_Os08g35800,
LOC_Os01g33615, LOC_Os10g34490, LOC_Os07g30110, LOC_Os04g47710, LOC_Os05g05950, LOC_Os06g25590, LOC_Os10g43030, LOC_Os07g34800, LOC_Os12g36130, LOC_Os05g07640, LOC_Os01g64790, LOC_Os07g11430, LOC_Os03g48260, LOC_Os02g16790, LOC_Os01g31950, LOC_Os11g22460, LOC_Os06g36660, LOC_Os12g26250, LOC_Os07g18130, LOC_Os01g31310, LOC_Os05g46360, LOC_Os05g24470, LOC_Os09g01280, LOC_Os02g32630, LOC_Os04g03320,
LOC_Os03g11850, LOC_Os01g56720, LOC_Os07g27710, LOC_Os04g38230, LOC_Os07g46160, LOC_Os01g23239, LOC_Os01g55890, LOC_Os05g35260, LOC_Os04g08110, LOC_Os01g29030, LOC_Os06g49350, LOC_Os12g38460, LOC_Os07g43660, LOC_Os02g12780, LOC_Os08g33300, LOC_Os05g02570, LOC_Os11g38150, LOC_Os11g19250, LOC_Os07g15400, LOC_Os04g21470, LOC_Os01g10710, LOC_Os12g36000, LOC_Os01g45360, LOC_Os10g28260, LOC_Os07g45194,
LOC_Os02g39060, LOC_Os08g41940, LOC_Os02g35840, LOC_Os02g19330, LOC_Os04g11750, LOC_Os12g25570, LOC_Os01g57410, LOC_Os03g44800, LOC_Os10g08490, LOC_Os12g09990, LOC_Os09g27900, LOC_Os12g24130, LOC_Os05g28860, LOC_Os01g28720, LOC_Os01g43450, LOC_Os11g45100, LOC_Os04g46384, LOC_Os06g49440, LOC_Os03g36390, LOC_Os12g02430, LOC_Os01g61630, LOC_Os12g12765, LOC_Os06g10560, LOC_Os07g29740, LOC_Os02g48094,
LOC_Os11g24360, LOC_Os11g47420, LOC_Os08g05900, LOC_Os11g09140, LOC_Os03g14100, LOC_Os04g25290, LOC_Os08g04770, LOC_Os01g41040, LOC_Os05g13640, LOC_Os02g26590, LOC_Os02g35690, LOC_Os06g36840, LOC_Os04g17370, LOC_Os07g35570, LOC_Os01g51170, LOC_Os10g22394, LOC_Os10g25600, LOC_Os01g64680, LOC_Os04g43030, LOC_Os09g09810, LOC_Os06g39170, LOC_Os06g20050, LOC_Os07g12530, LOC_Os02g42590, LOC_Os09g36890,
LOC_Os02g29060, LOC_Os03g39720, LOC_Os09g37540, LOC_Os06g09020, LOC_Os11g07420, LOC_Os08g27660, LOC_Os02g55330, LOC_Os11g41700, LOC_Os03g36270, LOC_Os10g25590, LOC_Os11g10540, LOC_Os06g01190, LOC_Os01g14840, LOC_Os08g17770, LOC_Os02g29180, LOC_Os06g02100, LOC_Os01g01369, LOC_Os06g11930, LOC_Os11g06070, LOC_Os08g17320, LOC_Os06g45540, LOC_Os10g13650, LOC_Os04g53544, LOC_Os07g39130, LOC_Os08g31520,
LOC_Os08g08400, LOC_Os10g41740, LOC_Os04g24120, LOC_Os03g30700, LOC_Os03g43980, LOC_Os12g43820, LOC_Os07g13140, LOC_Os10g07130, LOC_Os05g45060, LOC_Os07g27610, LOC_Os06g46010, LOC_Os06g41750, LOC_Os12g38450, LOC_Os02g12100, LOC_Os08g14250, LOC_Os03g54880, LOC_Os11g41310, LOC_Os11g33160, LOC_Os03g62360, LOC_Os04g28980, LOC_Os06g39800, LOC_Os06g06970, LOC_Os08g03890, LOC_Os01g59390, LOC_Os05g49940,
LOC_Os09g10610, LOC_Os02g47870, LOC_Os04g57540, LOC_Os08g33440, LOC_Os01g27510, LOC_Os01g25130, LOC_Os04g24600, LOC_Os03g46730, ChrUn.fgenesh.gene.74, LOC_Os09g24300, LOC_Os06g19350, LOC_Os05g50220, LOC_Os12g16990, LOC_Os05g02680, LOC_Os04g07850, LOC_Os02g43070, LOC_Os01g66620, LOC_Os01g58160, LOC_Os01g08560, LOC_Os08g44450, LOC_Os03g49410, LOC_Os04g28700, LOC_Os06g31760, LOC_Os04g41220, LOC_Os11g47800,
LOC_Os08g44610, LOC_Os07g03200, LOC_Os05g38280, LOC_Os05g18350, LOC_Os08g38450, LOC_Os05g46210, LOC_Os07g48070, LOC_Os04g42220, LOC_Os07g37550, LOC_Os01g22600, LOC_Os01g21260, LOC_Os12g39240, LOC_Os11g38390, LOC_Os09g37260, LOC_Os11g37050, LOC_Os07g06560, LOC_Os06g06240, LOC_Os08g23730, LOC_Os01g14730, LOC_Os03g46750, LOC_Os03g53890, LOC_Os07g43610, LOC_Os05g45040, LOC_Os11g07500, LOC_Os07g36600,
LOC_Os01g25250, LOC_Os04g04380, LOC_Os08g10710, LOC_Os04g52700, LOC_Os11g01420, PHT4;4, LOC_Os05g12120, LOC_Os04g55290, LOC_Os12g35510, LOC_Os08g38520, LOC_Os11g34340, LOC_Os08g41600, LOC_Os07g12830, LOC_Os02g09560, LOC_Os03g63500, LOC_Os04g57970, LOC_Os10g03120, LOC_Os02g39410, LOC_Os06g22370, LOC_Os11g16560, LOC_Os01g16900, LOC_Os01g34030, LOC_Os11g28990, LOC_Os10g06650, LOC_Os08g31070,
LOC_Os10g42448, LOC_Os02g35950, LOC_Os09g15560, LOC_Os01g06650, LOC_Os05g19010, LOC_Os02g07450, LOC_Os07g06700, LOC_Os09g32080, LOC_Os03g47564, LOC_Os05g30535, LOC_Os01g04680, LOC_Os05g40030, LOC_Os03g54084, LOC_Os02g51990, LOC_Os07g38940, LOC_Os11g05200, LOC_Os11g02320, LOC_Os07g20900, LOC_Os01g45860, LOC_Os06g47130, LOC_Os11g05420, LOC_Os08g23720, LOC_Os12g19140, LOC_Os09g30170, LOC_Os05g07460,
LOC_Os06g40990, LOC_Os08g45000, LOC_Os12g06120, LOC_Os08g03520, LOC_Os07g32412, LOC_Os01g73590, LOC_Os10g28990, LOC_Os02g26940, LOC_Os09g20310, LOC_Os01g60870, LOC_Os01g51590, LOC_Os06g10450, LOC_Os08g44300, LOC_Os08g45050, LOC_Os06g43250, LOC_Os01g64300, LOC_Os11g18780, LOC_Os10g33980, LOC_Os01g11470, LOC_Os02g21540, LOC_Os04g39210, LOC_Os04g06560, LOC_Os12g19010, LOC_Os11g26160, LOC_Os12g37160,
LOC_Os05g19390, LOC_Os10g17700, LOC_Os02g01610, LOC_Os12g43500, LOC_Os07g01930, LOC_Os12g37660, LOC_Os10g37960, LOC_Os03g28370, LOC_Os12g31120, LOC_Os02g25624, LOC_Os05g27810, LOC_Os12g07480, LOC_Os03g10970, LOC_Os01g28000, LOC_Os05g25580, LOC_Os12g36320, LOC_Os05g38000, LOC_Os01g15790, LOC_Os12g03680, LOC_Os01g17080, LOC_Os07g05320, LOC_Os03g11520, LOC_Os01g64720, LOC_Os07g44650, LOC_Os10g35720
